Phenylalanine metabolism in Aeromonas bestiarum
Subsystem of Aeromonas_bestiarum_S14_bc14__testmultiplegenomes_RAST_fbamodel_SEED_model (TheMEMOLab/SalmonMicrobialGenomeAtlas_SMGA), a genome-scale metabolic model of Aeromonas bestiarum. It holds 5 reactions and 11 genes.
The model file names no subsystems; reactions are grouped by the subsystem or pathway that their identifiers have in BiGG, VMH, KEGG or MetaCyc, so a group may be only a fragment of its pathway.

1. acetaldehyde:NAD+ oxidoreductase (CoA-acetylating) (rxn00171_c0), EC 1.2.1.10
   NAD + CoA + Acetaldehyde <=> NADH + Acetyl-CoA + H+  (cytosol_0)
   Genes: (Aeromonas_bestiarum_S14_bc14__testmultiplegenomes.RAST.CDS.3276 or Aeromonas_bestiarum_S14_bc14__testmultiplegenomes.RAST.CDS.2107) or Aeromonas_bestiarum_S14_bc14__testmultiplegenomes.RAST.CDS.3276

2. L Phenylalanine tetrahydrobiopterin oxygen oxidoreductase 4 hydroxylating (rxn01315_c0), EC 1.14.16.1
   O2 + L-Phenylalanine + Tetrahydrobiopterin => H2O + L-Tyrosine + Dihydrobiopterin  (cytosol_0)
   Genes: Aeromonas_bestiarum_S14_bc14__testmultiplegenomes.RAST.CDS.3143

3. (S)-3-hydroxyacyl-CoA:NAD+ oxidoreductase (rxn04750_c0), EC 1.1.1.157, 1.1.1.35
   NAD + 4 H+ + (3S)-3-Hydroxyadipyl-CoA <=> NADH + 3-Oxoadipyl-CoA  (cytosol_0)
   Genes: Aeromonas_bestiarum_S14_bc14__testmultiplegenomes.RAST.CDS.467 or Aeromonas_bestiarum_S14_bc14__testmultiplegenomes.RAST.CDS.2738

4. L-Phenylalanine:2-oxoglutarate aminotransferase (rxn00493_c0), EC 2.6.1.1, 2.6.1.5, 2.6.1.57
   2-Oxoglutarate + L-Phenylalanine <=> L-Glutamate + Phenylpyruvate  (cytosol_0)
   Genes: Aeromonas_bestiarum_S14_bc14__testmultiplegenomes.RAST.CDS.1149 or Aeromonas_bestiarum_S14_bc14__testmultiplegenomes.RAST.CDS.2783 or (Aeromonas_bestiarum_S14_bc14__testmultiplegenomes.RAST.CDS.3506 or Aeromonas_bestiarum_S14_bc14__testmultiplegenomes.RAST.CDS.4347 or Aeromonas_bestiarum_S14_bc14__testmultiplegenomes.RAST.CDS.1108)

5. Phenylpyruvate:oxygen oxidoreductase (hydroxylating,decarboxylating) (rxn00999_c0), EC 1.13.11.27
   O2 + Phenylpyruvate => CO2 + 2-Hydroxyphenylacetate  (cytosol_0)
   Genes: Aeromonas_bestiarum_S14_bc14__testmultiplegenomes.RAST.CDS.3323